# Phenylalanine, tyrosine and tryptophan biosynthesis - Streptomyces parvulus
KEGG pathway spav00400
Organism: Streptomyces parvulus (Prokaryotes > Bacteria > Actinomycetota > Streptomyces)
The steps and any description are KEGG's general ones. This genome's genes are matched to them by orthology.
Class: Metabolism > Amino acid metabolism

## Tryptophan biosynthesis, chorismate => tryptophan (module M00023, complete in this genome)
1) Chorismate => Anthranilate. Chorismate + Ammonia <=> Anthranilate + Pyruvate + H2O (R00985, EC 4.1.3.27). Catalysed by anthranilate synthase component I: Spa2297_08325, Spa2297_23985; anthranilate synthase component II: Spa2297_23980. Alternatively: Chorismate + L-Glutamine <=> Anthranilate + Pyruvate + L-Glutamate (R00986, EC 4.1.3.27). Catalysed by anthranilate synthase component I: Spa2297_08325, Spa2297_23985; anthranilate synthase component II: Spa2297_23980.
2) Anthranilate <=> N-(5-Phospho-D-ribosyl)anthranilate. N-(5-Phospho-D-ribosyl)anthranilate + Diphosphate <=> Anthranilate + 5-Phospho-alpha-D-ribose 1-diphosphate (R01073, EC 2.4.2.18). Catalysed by anthranilate phosphoribosyltransferase: Spa2297_08845, Spa2297_23970.
3) N-(5-Phospho-D-ribosyl)anthranilate <=> 1-(2-Carboxyphenylamino)-1-deoxy-D-ribulose 5-phosphate (R03509, EC 5.3.1.24). Catalysed by phosphoribosyl isomerase A: Spa2297_08360.
4) 1-(2-Carboxyphenylamino)-1-deoxy-D-ribulose 5-phosphate <=> Indoleglycerol phosphate. 1-(2-Carboxyphenylamino)-1-deoxy-D-ribulose 5-phosphate <=> Indoleglycerol phosphate + CO2 + H2O (R03508, EC 4.1.1.48). Catalysed by indole-3-glycerol phosphate synthase: Spa2297_08305, Spa2297_23965.
5) Indoleglycerol phosphate <=> L-Tryptophan. L-Serine + Indoleglycerol phosphate <=> L-Tryptophan + D-Glyceraldehyde 3-phosphate + H2O (R02722, EC 4.2.1.20). Catalysed by tryptophan synthase alpha chain: Spa2297_08295; tryptophan synthase beta chain: Spa2297_08300.

## Shikimate pathway, phosphoenolpyruvate + erythrose-4P => chorismate (module M00022, partly present)
1) Phosphoenolpyruvate + D-Erythrose 4-phosphate => 2-Dehydro-3-deoxy-D-arabino-heptonate 7-phosphate. Phosphoenolpyruvate + D-Erythrose 4-phosphate + H2O <=> 2-Dehydro-3-deoxy-D-arabino-heptonate 7-phosphate + Orthophosphate (R01826, EC 2.5.1.54). Catalysed by 3-deoxy-7-phosphoheptulonate synthase: Spa2297_08685, Spa2297_23990.
2) 2-Dehydro-3-deoxy-D-arabino-heptonate 7-phosphate => 3-Dehydroquinate. 2-Dehydro-3-deoxy-D-arabino-heptonate 7-phosphate <=> 3-Dehydroquinate + Orthophosphate (R03083, EC 4.2.3.4). Catalysed by 3-dehydroquinate synthase: Spa2297_05640.
3) 3-Dehydroquinate <=> 3-Dehydroshikimate. 3-Dehydroquinate <=> 3-Dehydroshikimate + H2O (R03084, EC 4.2.1.10). Catalysed by 3-dehydroquinate dehydratase II: Spa2297_07915.
4) 3-Dehydroshikimate <=> Shikimate. Reaction R02413. No gene is listed for this step.
5) Shikimate => Shikimate 3-phosphate. ATP + Shikimate <=> ADP + Shikimate 3-phosphate (R02412, EC 2.7.1.71). Catalysed by shikimate kinase: Spa2297_05645.
6) Shikimate 3-phosphate <=> 5-O-(1-Carboxyvinyl)-3-phosphoshikimate. Phosphoenolpyruvate + Shikimate 3-phosphate <=> Orthophosphate + 5-O-(1-Carboxyvinyl)-3-phosphoshikimate (R03460, EC 2.5.1.19). Catalysed by 3-phosphoshikimate 1-carboxyvinyltransferase: Spa2297_22035.
7) 5-O-(1-Carboxyvinyl)-3-phosphoshikimate => Chorismate. 5-O-(1-Carboxyvinyl)-3-phosphoshikimate <=> Chorismate + Orthophosphate (R01714, EC 4.2.3.5). Catalysed by chorismate synthase: Spa2297_05650.

## Phenylalanine biosynthesis, chorismate => phenylpyruvate => phenylalanine (module M00024, partly present)
1) Chorismate <=> Prephenate (R01715, EC 5.4.99.5). Catalysed by chorismate mutase: Spa2297_08215; chorismate mutase: Spa2297_20175; chorismate mutase: Spa2297_06945.
2) Prephenate => Phenylpyruvate. Prephenate <=> Phenylpyruvate + H2O + CO2 (R01373, EC 4.2.1.51). Catalysed by prephenate dehydratase: Spa2297_16210.
3) Phenylpyruvate <=> L-Phenylalanine. L-Phenylalanine + 2-Oxoglutarate <=> Phenylpyruvate + L-Glutamate (R00694, EC 2.6.1.1, 2.6.1.9). Catalysed by aspartate aminotransferase: Spa2297_19595; histidinol-phosphate aminotransferase: Spa2297_07415, Spa2297_08375, Spa2297_16305, Spa2297_33015.

## Tyrosine biosynthesis, chorismate => HPP => tyrosine (module M00025, partly present)
1) Chorismate <=> Prephenate. Reaction R01715 (Spa2297_08215, Spa2297_20175, Spa2297_06945), as in step 1 of module M00024.
2) Prephenate <=> 3-(4-Hydroxyphenyl)pyruvate. Prephenate + NAD+ <=> 3-(4-Hydroxyphenyl)pyruvate + CO2 + NADH + H+ (R01728, EC 1.3.1.12). Catalysed by prephenate dehydrogenase: Spa2297_06940, Spa2297_26600, Spa2297_32970.
3) 3-(4-Hydroxyphenyl)pyruvate <=> L-Tyrosine. L-Tyrosine + 2-Oxoglutarate <=> 3-(4-Hydroxyphenyl)pyruvate + L-Glutamate (R00734, EC 2.6.1.1, 2.6.1.9). Catalysed by aspartate aminotransferase: Spa2297_19595; histidinol-phosphate aminotransferase: Spa2297_07415, Spa2297_08375, Spa2297_16305, Spa2297_33015.

## Further reactions
- L-Arogenate => L-Phenylalanine. L-Arogenate <=> L-Phenylalanine + H2O + CO2 (R00691, EC 4.2.1.51). Catalysed by prephenate dehydratase: Spa2297_16210.
- 3-Dehydroshikimate => 3,4-Dihydroxybenzoate. 3-Dehydroshikimate <=> 3,4-Dihydroxybenzoate + H2O (R01627, EC 4.2.1.118). Catalysed by 3-dehydroshikimate dehydratase: Spa2297_27670.
- Shikimate <=> 3-Dehydroshikimate. Shikimate + NAD+ <=> 3-Dehydroshikimate + NADH + H+ (R06847, EC 1.1.1.24). Catalysed by quinate/shikimate dehydrogenase (NAD+): Spa2297_27665.
- Indoleglycerol phosphate <=> Indole. Indoleglycerol phosphate <=> Indole + D-Glyceraldehyde 3-phosphate (R02340, EC 4.2.1.20). Catalysed by tryptophan synthase alpha chain: Spa2297_08295; tryptophan synthase beta chain: Spa2297_08300.
- Indole => L-Tryptophan. L-Serine + Indole <=> L-Tryptophan + H2O (R00674, EC 4.2.1.20). Catalysed by tryptophan synthase alpha chain: Spa2297_08295; tryptophan synthase beta chain: Spa2297_08300.
- Quinate <=> 3-Dehydroquinate. Quinate + NAD+ <=> 3-Dehydroquinate + NADH + H+ (R01872, EC 1.1.1.24). Catalysed by quinate/shikimate dehydrogenase (NAD+): Spa2297_27665.

## Modules complete in this genome
- Tryptophan biosynthesis, chorismate => tryptophan (M00023)
